# Vitamin B6 metabolism - Faucicola osloensis
KEGG pathway mos00750
Organism: Faucicola osloensis (Prokaryotes > Bacteria > other Gammaproteobacteria > Faucicola)
The steps and any description are KEGG's general ones. This genome's genes are matched to them by orthology.
Class: Metabolism > Metabolism of cofactors and vitamins

[Pyridoxal phosphate biosynthesis, erythrose-4P => pyridoxal-P (module M00124, partly present)]
1. D-Erythrose 4-phosphate <=> 4-Phospho-D-erythronate. Reaction R01825. No gene is listed for this step.
2. 4-Phospho-D-erythronate <=> 2-Oxo-3-hydroxy-4-phosphobutanoate. 4-Phospho-D-erythronate + NAD+ <=> 2-Oxo-3-hydroxy-4-phosphobutanoate + NADH + H+ (R04210, EC 1.1.1.290). Catalysed by erythronate-4-phosphate dehydrogenase: AXE82_09445.
3. 2-Oxo-3-hydroxy-4-phosphobutanoate <=> O-Phospho-4-hydroxy-L-threonine. O-Phospho-4-hydroxy-L-threonine + 2-Oxoglutarate <=> 2-Oxo-3-hydroxy-4-phosphobutanoate + L-Glutamate (R05085, EC 2.6.1.52). Catalysed by phosphoserine aminotransferase: AXE82_02870.
4. O-Phospho-4-hydroxy-L-threonine => 2-Amino-3-oxo-4-phosphonooxybutyrate. O-Phospho-4-hydroxy-L-threonine + NAD+ <=> 2-Amino-3-oxo-4-phosphonooxybutyrate + NADH + H+ (R05681, EC 1.1.1.262). Catalysed by 4-hydroxythreonine-4-phosphate dehydrogenase: AXE82_02240.
5. 2-Amino-3-oxo-4-phosphonooxybutyrate => 3-Amino-2-oxopropyl phosphate. 2-Amino-3-oxo-4-phosphonooxybutyrate <=> 3-Amino-2-oxopropyl phosphate + CO2 (R07406, EC 1.1.1.262). Catalysed by 4-hydroxythreonine-4-phosphate dehydrogenase: AXE82_02240.
6. 3-Amino-2-oxopropyl phosphate => Pyridoxine phosphate. 3-Amino-2-oxopropyl phosphate + 1-Deoxy-D-xylulose 5-phosphate <=> Pyridoxine phosphate + Orthophosphate + 2 H2O (R05838, EC 2.6.99.2). Catalysed by pyridoxine 5-phosphate synthase: AXE82_08355.
7. Pyridoxine phosphate => Pyridoxal phosphate. Pyridoxine phosphate + Oxygen <=> Hydrogen peroxide + Pyridoxal phosphate (R00278, EC 1.4.3.5). Catalysed by pyridoxamine 5'-phosphate oxidase: AXE82_00850.

[Further reactions]
  O-Phospho-4-hydroxy-L-threonine => 4-Hydroxy-L-threonine. O-Phospho-4-hydroxy-L-threonine + H2O <=> 4-Hydroxy-L-threonine + Orthophosphate (R05086, EC 4.2.3.1). Catalysed by threonine synthase: AXE82_07300.
  Pyridoxine <=> Pyridoxal. Pyridoxine + Oxygen <=> Pyridoxal + Hydrogen peroxide (R01711, EC 1.4.3.5). Catalysed by pyridoxamine 5'-phosphate oxidase: AXE82_00850.
  Pyridoxamine phosphate => Pyridoxal phosphate. Pyridoxamine phosphate + H2O + Oxygen <=> Pyridoxal phosphate + Ammonia + Hydrogen peroxide (R00277, EC 1.4.3.5). Catalysed by pyridoxamine 5'-phosphate oxidase: AXE82_00850.
  Pyridoxamine <=> Pyridoxal. Pyridoxamine + H2O + Oxygen <=> Pyridoxal + Ammonia + Hydrogen peroxide (R01710, EC 1.4.3.5). Catalysed by pyridoxamine 5'-phosphate oxidase: AXE82_00850.
